Pathway: Polycomb repressive complex - Vulpes lagopus (Arctic fox)
KEGG pathway vlg03083
Organism: Vulpes lagopus (Arctic fox) (Eukaryotes > Animals > Mammals > Carnivora)
Derived from the reference map by orthology, which does not show that the pathway is active here.
Class: Genetic Information Processing > Chromosome

[Genes]
  121490683: S-phase kinase-associated protein 1-like [K03094]
  SKP1 (121495660): S-phase kinase-associated protein 1 [K03094]
  121497651: S-phase kinase-associated protein 1-like [K03094]
  CSNK2B (121484179): casein kinase II subunit beta [K03115]
  MAX (121493521): protein max isoform X1 [K04453]
  CREBBP (121486664): CREB-binding protein [K04498; EC 2.3.1.48]
  EP300 (121490691): histone acetyltransferase p300 isoform X1 [K04498; EC 2.3.1.48]
  TFDP1 (121477091): transcription factor Dp-1 [K04683]
  121474770: LOW QUALITY PROTEIN: histone deacetylase 1-like [K06067; EC 3.5.1.98]
  HDAC2 (121491330): histone deacetylase 2 [K06067; EC 3.5.1.98]
  HDAC1 (121497459): histone deacetylase 1 [K06067; EC 3.5.1.98]
  UBE2D1 (121487761): ubiquitin-conjugating enzyme E2 D1 [K06689; EC 2.3.2.23]
  UBE2D3 (121492974): ubiquitin-conjugating enzyme E2 D3 isoform X1 [K06689; EC 2.3.2.23]
  121493382: ubiquitin-conjugating enzyme E2 D3-like [K06689; EC 2.3.2.23]
  UBE2D2 (121497277): ubiquitin-conjugating enzyme E2 D2 isoform X1 [K06689; EC 2.3.2.23]
  BAP1 (121495553): ubiquitin carboxyl-terminal hydrolase BAP1 [K08588; EC 3.4.19.12]
  YY1 (121493475): transcriptional repressor protein YY1 [K09201]
  E2F6 (121491514): transcription factor E2F6 isoform X1 [K09390]
  FOXK2 (121473161): forkhead box protein K2 [K09404]
  FOXK1 (121486644): forkhead box protein K1 [K09404]
  OGT (121482787): UDP-N-acetylglucosamine--peptide N-acetylglucosaminyltransferase 110 kDa subunit isoform X1 [K09667; EC 2.4.1.255]
  KDM2A (121471969): lysine-specific demethylase 2A isoform X1 [K10276; EC 1.14.11.27]
  KDM2B (121475384): lysine-specific demethylase 2B isoform X1 [K10276; EC 1.14.11.27]
  RNF2 (121490995): E3 ubiquitin-protein ligase RING2 [K10695; EC 2.3.2.27]
  RING1 (121498321): E3 ubiquitin-protein ligase RING1 [K10695; EC 2.3.2.27]
  RBBP4 (121496809): histone-binding protein RBBP4 [K10752]
  EZH2 (121489952): histone-lysine N-methyltransferase EZH2 isoform X1 [K11430; EC 2.1.1.356]
  CBX2 (121472713): chromobox protein homolog 2 isoform X1 [K11451]
  CBX4 (121473730): E3 SUMO-protein ligase CBX4 [K11452; EC 2.3.2.-]
  CBX6 (121490890): chromobox protein homolog 6 [K11453]
  CBX7 (121491144): chromobox protein homolog 7 isoform X1 [K11454]
  CBX8 (121473731): chromobox protein homolog 8 [K11455]
  PHC1 (121479909): polyhomeotic-like protein 1 isoform X1 [K11456]
  PHC2 (121496736): polyhomeotic-like protein 2 isoform X1 [K11457]
  PHC3 (121477541): polyhomeotic-like protein 3 isoform X1 [K11458]
  BMI1 (121497537): polycomb complex protein BMI-1 [K11459]
  PCGF2 (121472583): polycomb group RING finger protein 2 isoform X1 [K11460]
  SCMH1 (121480980): polycomb protein SCMH1 isoform X1 [K11461]
  EED (121476374): polycomb protein EED isoform X1 [K11462]
  SUZ12 (121473721): polycomb protein SUZ12 isoform X1 [K11463]
  SCML1 (121483339): sex comb on midleg-like protein 1 isoform X1 [K11464]
  SCML2 (121483472): sex comb on midleg-like protein 2 isoform X1 [K11465]
  PHF1 (121495970): PHD finger protein 1 isoform X1 [K11467]
  YAF2 (121479936): YY1-associated factor 2 isoform X1 [K11468]
  RYBP (121494852): RING1 and YY1-binding protein [K11469]
  PCGF6 (121484735): polycomb group RING finger protein 6 isoform X1 [K11470]
  ASXL3 (121472001): putative Polycomb group protein ASXL3 isoform X1 [K11471]
  ASXL1 (121477922): polycomb group protein ASXL1 isoform X1 [K11471]
  ASXL2 (121490666): putative Polycomb group protein ASXL2 [K11471]
  JARID2 (121499540): protein Jumonji isoform X1 [K11478]
  AURKB (121500548): aurora kinase B isoform X1 [K11479; EC 2.7.11.1]
  MTF2 (121487651): metal-response element-binding transcription factor 2 isoform X1 [K11485]
  PHF19 (121494898): PHD finger protein 19 isoform X1 [K11486]
  PCGF1 (121491975): polycomb group RING finger protein 1 isoform X1 [K11487]
  PCGF3 (121489118): polycomb group RING finger protein 3 isoform X1 [K11488]
  PCGF5 (121481115): polycomb group RING finger protein 5 isoform X1 [K11489]
  CBX3 (121474484): chromobox protein homolog 3 isoform X1 [K11586]
  121483600: chromobox protein homolog 3-like [K11586]
  121485068: chromobox protein homolog 3 isoform X1 [K11586]
  121485595: chromobox protein homolog 3-like [K11586]
  121489320: chromobox protein homolog 3-like [K11586]
  121496931: chromobox protein homolog 3-like [K11586]
  121497880: chromobox protein homolog 3-like [K11586]
  121500050: chromobox protein homolog 3 [K11586]
  RBBP7 (121483390): histone-binding protein RBBP7 isoform X1 [K11659]
  DCAF7 (121473276): DDB1- and CUL4-associated factor 7 [K11805]
  USP7 (121486920): ubiquitin carboxyl-terminal hydrolase 7 isoform X1 [K11838; EC 3.4.19.12]
  USP16 (121479324): ubiquitin carboxyl-terminal hydrolase 16 isoform X1 [K11844; EC 3.4.19.12]
  USP45 (121492935): ubiquitin carboxyl-terminal hydrolase 45 isoform X1 [K11844; EC 3.4.19.12]
  TEX10 (121494568): testis-expressed protein 10 isoform X1 [K14827]
  WDR5 (121473613): WD repeat-containing protein 5 [K14963]
  WDR5B (121490832): WD repeat-containing protein 5B [K14963]
  HCFC1 (121482843): host cell factor 1 isoform X1 [K14966]
  EZH1 (121473241): histone-lysine N-methyltransferase EZH1 isoform X1 [K17451; EC 2.1.1.356]
  AEBP2 (121479971): zinc finger protein AEBP2 isoform X1 [K17452]
  AUTS2 (121487448): autism susceptibility gene 2 protein isoform X1 [K23214]
  BCOR (121483144): BCL-6 corepressor isoform X1 [K23215]
  MBD5 (121482016): methyl-CpG-binding domain protein 5 isoform X1 [K23219]
  MGA (121484239): MAX gene-associated protein isoform X1 [K23399]
  BCORL1 (121482923): BCL-6 corepressor-like protein 1 isoform X1 [K26199]
  FBRS (121487728): probable fibrosin-1 [K26253]
  FBRSL1 (121475377): fibrosin-1-like protein isoform X1 [K26254]
  EPOP (121472634): elongin BC and Polycomb repressive complex 2-associated protein [K26259]
  LCOR (121485287): ligand-dependent corepressor isoform X1 [K26260]
  SFMBT1 (121494800): scm-like with four MBT domains protein 1 isoform X1 [K26269]
  SFMBT2 (121497941): LOW QUALITY PROTEIN: scm-like with four MBT domains protein 2 [K26269]
  MBD6 (121491130): methyl-CpG-binding domain protein 6 isoform X1 [K26585]
